Pathway: Thiamine metabolism - Aeromonas veronii B565
KEGG pathway avr00730
Organism: Aeromonas veronii B565 (Prokaryotes > Bacteria > other Gammaproteobacteria > Aeromonas)
Derived from the reference map by orthology, which does not show that the pathway is active here.
Class: Metabolism > Metabolism of cofactors and vitamins

[Thiamine biosynthesis, prokaryotes, AIR (+ DXP/tyrosine) => TMP/TPP (module M00127, complete in this genome)]
(1) Sulfur-carrier protein => Adenylyl-[sulfur-carrier protein]. Sulfur-carrier protein + ATP <=> Adenylyl-[sulfur-carrier protein] + Diphosphate (R07459, EC 2.7.7.73). Catalysed by sulfur carrier protein ThiS adenylyltransferase: B565_3623.
(2) Adenylyl-[sulfur-carrier protein] => Thiocarboxy-[sulfur-carrier protein]. [Enzyme]-S-sulfanylcysteine + Adenylyl-[sulfur-carrier protein] + Reduced acceptor <=> AMP + Thiocarboxy-[sulfur-carrier protein] + [Enzyme]-cysteine + Acceptor (R07461, EC 2.8.1.4). Catalysed by tRNA uracil 4-sulfurtransferase: B565_1449.
(3) New starting compound: L-Tyrosine => Iminoglycine. L-Tyrosine + S-Adenosyl-L-methionine + Reduced acceptor <=> Iminoglycine + 4-Cresol + 5'-Deoxyadenosine + L-Methionine + Acceptor (R10246, EC 4.1.99.19). Catalysed by 2-iminoacetate synthase: B565_3620.
(4) 1-Deoxy-D-xylulose 5-phosphate + Iminoglycine + Thiocarboxy-[sulfur-carrier protein] => 2-[(2R,5Z)-2-Carboxy-4-methylthiazol-5(2H)-ylidene]ethyl phosphate. 1-Deoxy-D-xylulose 5-phosphate + Iminoglycine + Thiocarboxy-[sulfur-carrier protein] <=> 2-[(2R,5Z)-2-Carboxy-4-methylthiazol-5(2H)-ylidene]ethyl phosphate + Sulfur-carrier protein + 2 H2O (R10247, EC 2.8.1.10). Catalysed by thiazole synthase: B565_3621.
(5) 2-[(2R,5Z)-2-Carboxy-4-methylthiazol-5(2H)-ylidene]ethyl phosphate => 2-(2-Carboxy-4-methylthiazol-5-yl)ethyl phosphate. Reaction R09977. No gene is listed for this step.
(6) New starting compound: Aminoimidazole ribotide => 4-Amino-2-methyl-5-(phosphooxymethyl)pyrimidine. Aminoimidazole ribotide + S-Adenosyl-L-methionine <=> 4-Amino-2-methyl-5-(phosphooxymethyl)pyrimidine + 5'-Deoxyadenosine + L-Methionine + Formate + CO (R03472, EC 4.1.99.17). Catalysed by phosphomethylpyrimidine synthase: B565_3625.
(7) 4-Amino-2-methyl-5-(phosphooxymethyl)pyrimidine => 4-Amino-5-hydroxymethyl-2-methylpyrimidine diphosphate. ATP + 4-Amino-2-methyl-5-(phosphooxymethyl)pyrimidine <=> ADP + 4-Amino-5-hydroxymethyl-2-methylpyrimidine diphosphate (R04509, EC 2.7.4.7). Catalysed by hydroxymethylpyrimidine kinase / phosphomethylpyrimidine kinase / thiamine-phosphate diphosphorylase: B565_3624.
(8) 4-Amino-5-hydroxymethyl-2-methylpyrimidine diphosphate + 2-(2-Carboxy-4-methylthiazol-5-yl)ethyl phosphate => Thiamin monophosphate. 4-Amino-5-hydroxymethyl-2-methylpyrimidine diphosphate + 2-(2-Carboxy-4-methylthiazol-5-yl)ethyl phosphate <=> Thiamin monophosphate + Diphosphate + CO2 (R10712, EC 2.5.1.3). Catalysed by hydroxymethylpyrimidine kinase / phosphomethylpyrimidine kinase / thiamine-phosphate diphosphorylase: B565_3624.
(9) Thiamin monophosphate => Thiamin diphosphate. ATP + Thiamin monophosphate <=> ADP + Thiamin diphosphate (R00617, EC 2.7.4.16). Catalysed by thiamine-monophosphate kinase: B565_3218.

[Thiamine salvage pathway, HMP/HET => TMP (module M00899, partly present)]
(1) 5-(2-Hydroxyethyl)-4-methylthiazole => 4-Methyl-5-(2-phosphooxyethyl)thiazole. Reaction R04448. No gene is listed for this step.
(2) New starting compound: 4-Amino-5-hydroxymethyl-2-methylpyrimidine => 4-Amino-2-methyl-5-(phosphooxymethyl)pyrimidine. ATP + 4-Amino-5-hydroxymethyl-2-methylpyrimidine <=> ADP + 4-Amino-2-methyl-5-(phosphooxymethyl)pyrimidine (R03471, EC 2.7.1.49). Catalysed by hydroxymethylpyrimidine kinase / phosphomethylpyrimidine kinase / thiamine-phosphate diphosphorylase: B565_3624.
(3) 4-Amino-2-methyl-5-(phosphooxymethyl)pyrimidine => 4-Amino-5-hydroxymethyl-2-methylpyrimidine diphosphate. Reaction R04509 (B565_3624), as in step 7 of module M00127.
(4) 4-Amino-5-hydroxymethyl-2-methylpyrimidine diphosphate + 4-Methyl-5-(2-phosphooxyethyl)thiazole => Thiamin monophosphate. 4-Amino-5-hydroxymethyl-2-methylpyrimidine diphosphate + 4-Methyl-5-(2-phosphooxyethyl)thiazole <=> Diphosphate + Thiamin monophosphate (R03223, EC 2.5.1.3). Catalysed by hydroxymethylpyrimidine kinase / phosphomethylpyrimidine kinase / thiamine-phosphate diphosphorylase: B565_3624.

[Further reactions]
* Thiamin monophosphate => Thiamine. Thiamin monophosphate + H2O <=> Thiamine + Orthophosphate (R02135, EC 3.1.3.1, 3.1.3.100). Catalysed by alkaline phosphatase: B565_2557, B565_2558; ribosome biogenesis GTPase / thiamine phosphate phosphatase: B565_3282.
* Thiamin diphosphate => Thiamin monophosphate. Thiamin diphosphate + H2O <=> Thiamin monophosphate + Orthophosphate (R00615, EC 3.6.1.-). Catalysed by ribosome biogenesis GTPase / thiamine phosphate phosphatase: B565_3282.
* Thiamin diphosphate => Thiamin triphosphate. Thiamin diphosphate + ADP <=> Thiamin triphosphate + AMP (R11319, EC 2.7.4.3). Catalysed by adenylate kinase: B565_2270.
* Thiamine => Thiamin monophosphate. ATP + Thiamine <=> ADP + Thiamin monophosphate (R02134, EC 2.7.1.89). Catalysed by thiamine kinase: B565_1422.
* D-Glyceraldehyde 3-phosphate + Pyruvate => 1-Deoxy-D-xylulose 5-phosphate. Pyruvate + D-Glyceraldehyde 3-phosphate <=> 1-Deoxy-D-xylulose 5-phosphate + CO2 (R05636, EC 2.2.1.7). Catalysed by 1-deoxy-D-xylulose-5-phosphate synthase: B565_3204.
* [Enzyme]-cysteine + L-Cysteine => [Enzyme]-S-sulfanylcysteine. [Enzyme]-cysteine + L-Cysteine <=> [Enzyme]-S-sulfanylcysteine + L-Alanine (R07460, EC 2.8.1.7). Catalysed by cysteine desulfurase: B565_2380.

[Modules complete in this genome]
* Thiamine biosynthesis, prokaryotes, AIR (+ DXP/tyrosine) => TMP/TPP (M00127)
